Organism: Oryza australiensis

Inferred computationally, by protein orthology, from the curated rice pathway; names of forms and residue numbers follow that pathway's proteins.

Steps:

1. (22alpha)-hydroxy-campest-4-en-3-one+NADPH->(22alpha)-hydroxy-5alpha-campestan-3-one+NADP+
Inputs: (22alpha)-hydroxy-campest-4-en-3-one + NADPH + H+
Outputs: (22alpha)-hydroxy-5alpha-campestan-3-one + NADP+
Compartment: cytosol
Catalysed by: 3-oxo-5-alpha-steroid 4-dehydrogenase, 3-oxo-5-alpha-steroid 4-dehydrogenase activity (EC 1.3.99.5)
Where:
  (22alpha)-hydroxy-campest-4-en-3-one = (22S)-22-hydroxycampest-4-en-3-one
  (22alpha)-hydroxy-5alpha-campestan-3-one = (5alpha,22S,24R)-22-hydroxyergostan-3-one
  3-oxo-5-alpha-steroid 4-dehydrogenase = any of Homologues of 3-oxo-5-alpha-steroid 4-dehydrogenase (LOC_OS01G05670.1), Homologues of 3-oxo-5-alpha-steroid 4-dehydrogenase (LOC_OS04G48750.1), Homologues of 3-oxo-5-alpha-steroid 4-dehydrogenase (LOC_OS07G06800.1)
  Homologues of 3-oxo-5-alpha-steroid 4-dehydrogenase (LOC_OS01G05670.1) = any of AuLcomp11408_c0_seq1, AuLcomp11409_c0_seq1
  Homologues of 3-oxo-5-alpha-steroid 4-dehydrogenase (LOC_OS04G48750.1) = any of AuLcomp37956_c0_seq1, AuLcomp37965_c0_seq1
  Homologues of 3-oxo-5-alpha-steroid 4-dehydrogenase (LOC_OS07G06800.1) = any of AuLcomp32181_c0_seq1, AuLcomp32158_c0_seq1

Members (6): AuLcomp11408_c0_seq1, AuLcomp11409_c0_seq1, AuLcomp32158_c0_seq1, AuLcomp32181_c0_seq1, AuLcomp37956_c0_seq1, AuLcomp37965_c0_seq1

These steps make up the pathway: Brassinosteroid biosynthesis II
Plant Reactome R-OAU-1119456; GO: brassinosteroid biosynthetic process (GO:0016132)

Parent pathway: Hormone signaling, transport, and metabolism